Integrated stress response (ISR) signaling pathway - Acidithiobacillus ferruginosus
KEGG pathway afer04156
Organism: Acidithiobacillus ferruginosus (Prokaryotes > Bacteria > other Pseudomonadota > Acidithiobacillus)
Genes are placed on KEGG's reference pathway by orthology. The organism may not use every step.
Only part of this genome's gene assignments is listed here.
Class: Cellular Processes > Cell growth and death

## Genes
groL (HF292_003345): chaperonin GroEL [K04077; EC 5.6.1.7]
